# Add3
Organism: Mus musculus (translated from human by orthology)
Evidence: text mining, prediction, high-throughput screens or automatic expansion of pathway diagrams; not curated as such by hand
Identifier: Q9QYB5
Protein name: Gamma-adducin

Text-mined or predicted regulation:
- Gsk3b (Glycogen synthase kinase-3 beta) acts on Add3 [NetworKIN; PMID 17570479]
- Rps6ka3 (Ribosomal protein S6 kinase alpha-3) acts on Add3 [NetworKIN; PMID 17570479]
- Gli2 (Transcription activator GLI2) induces transcription of Add3 [TFactS, DoRothEA confidence D; PMID 14691458]
- Hif1a (Hypoxia-inducible factor 1-alpha) regulates transcription of Add3 [HTRIdb, PAZAR, DoRothEA confidence D; PMID 19828020]
- Transcription factors without a cited paper, each regulates transcription of Add3: Cdx2, Elf3, Foxa2, Foxp1, Gata1, Gata6, Hes1, Hmbox1, Hnf1b, Hoxb13, Ikzf1, Maff, Mafg, Mafk, Meis1, Nfe2, Nfe2l2, Nr1h3, Nr2f6, Rxra, Sox13, Sox6, Sox9, Terf2, Zeb1 [ReMap, DoRothEA confidence D]; Cebpa, Gata2, Runx1, Spi1, Tal1 [PAZAR, ReMap, DoRothEA confidence B]; Ctcf, E2f4, Esr1, Ets1, Fos, Foxa1, Gata3, Mitf, Stat1, Tfap2c, Tp53 [PAZAR, DoRothEA confidence D]; E2f1, E2f2 [RegNetwork, TRED, DoRothEA confidence D]; Egr1 [JASPAR, PAZAR, DoRothEA confidence C]; Hnf4a [HOCOMOCO, JASPAR, PAZAR, DoRothEA confidence C]; Klf3, Prox1, Tcf4 [ARACNe-GTEx, ReMap, DoRothEA confidence C]; Meis2, Nr4a1, Pax6 [HOCOMOCO, ReMap, DoRothEA confidence C]; Pgr [ARACNe-GTEx, HOCOMOCO, ReMap, DoRothEA confidence B]; Tbx21 [HOCOMOCO, JASPAR, ReMap, DoRothEA confidence C]
- Phosphorylation at Ser681 by Cdk2 [KEA; PMID 17570479]; Gsk3b [KEA; PMID 17570479]
- Phosphorylation at Ser693 by Rps6ka3 [KEA; PMID 17570479]